A KEGG organism pathway
Organism: Candidatus Ornithobacterium hominis (Prokaryotes > Bacteria > Bacteroidota > Ornithobacterium)
The steps and any description are KEGG's general ones. This genome's genes are matched to them by orthology.
Only part of this genome's gene assignments is listed here.

Interactions and regulation (reference wiring, genes placed by orthology):
Key: -> activation, -| inhibition, => induced expression, =| repressed expression, --- binding, -+- dissociation, ..> indirect effect, -/- lost interaction, ... state change.
lpxA -> KDO2-lipid A

Genes:
lpxA (MSHRCOH1_01065): UDP-N-acetylglucosamine acyltransferase [K00677; EC 2.3.1.129]
amiC (MSHRCOH1_04610): N-acetylmuramoyl-L-alanine amidase [K01448; EC 3.5.1.28]
mdtC (MSHRCOH1_05255): multidrug efflux pump [K18138]

Name of this pathway: Cationic antimicrobial peptide (CAMP) resistance - Candidatus Ornithobacterium hominis
KEGG pathway ohm01503
Class: Human Diseases > Drug resistance: antimicrobial

Cationic antimicrobial peptides (CAMPs) play an important role in host defense against microbial infection and are key components of the innate immune response. These are found among all classes of life ranging from prokaryotes to humans. In addition to the natural peptides, thousands of synthetic variants have been produced. CAMPs weaken the integrity of the bacterial inner and outer membranes and subsequently kill bacterial cells. On the other hand, bacteria have developed a number of mechanisms against CAMPs. These resistance mechanisms include decreased affinity to CAMPs by substitution of anionic cell surface constituents with cationic molecules; biosynthesis and crosslinking of cell envelope components; external trapping mechanisms that bind or neutralize the CAMPs by direct secretion of proteins, or the release of CAMPs binding molecules from the host cell surface; membrane efflux pumps; and production of peptidases.
